A KEGG organism pathway
Organism: Capsella rubella (pink shepherd's-purse) (Eukaryotes > Plants > Eudicots > Mustard family)
Projected from a reference pathway through KEGG orthologs, so not all of it need apply to this organism.

Reaction sequence 1
1) Sulfate <=> Adenylyl sulfate. ATP + Sulfate <=> Diphosphate + Adenylyl sulfate (R00529, EC 2.7.7.4). Catalysed by 3'-phosphoadenosine 5'-phosphosulfate synthase: 17876846, 17879397, 17892575, 17900075.
2) Adenylyl sulfate => Sulfite. AMP + Sulfite + Glutathione disulfide <=> Adenylyl sulfate + 2 Glutathione (R05717, EC 1.8.4.9). Catalysed by adenylyl-sulfate reductase (glutathione): 17880982, 17883322, 17896630.
3) Sulfite <=> Hydrogen sulfide. Hydrogen sulfide + 6 Oxidized ferredoxin + 3 H2O <=> Sulfite + 6 Reduced ferredoxin + 6 H+ (R00859, EC 1.8.7.1). Catalysed by sulfite reductase (ferredoxin): 17883237.

Reaction sequence 2
1) L-Serine => O-Acetyl-L-serine. L-Serine + Acetyl-CoA <=> O-Acetyl-L-serine + CoA (R00586, EC 2.3.1.30). Catalysed by serine O-acetyltransferase: 17874830, 17880961, 17892144, 17893655, 17897553, 17900933.
2) O-Acetyl-L-serine + Hydrogen sulfide => L-Cysteine. O-Acetyl-L-serine + Hydrogen sulfide <=> L-Cysteine + Acetate (R00897, EC 2.5.1.47). Catalysed by cysteine synthase: 17878371, 17884011, 17884629, 17886985, 17887891, 17892237, 17900045; L-3-cyanoalanine synthase/ cysteine synthase: 17886219.

Further reactions
* Adenylyl sulfate => 3'-Phosphoadenylyl sulfate. ATP + Adenylyl sulfate <=> ADP + 3'-Phosphoadenylyl sulfate (R00509, EC 2.7.1.25). Catalysed by adenylylsulfate kinase: 17875678, 17880147, 17891563, 17893767; 3'-phosphoadenosine 5'-phosphosulfate synthase: 17876846, 17879397, 17892575, 17900075.
* Sulfate <=> Adenylyl sulfate. ADP + Sulfate <=> Orthophosphate + Adenylyl sulfate (R00530, EC 2.7.7.5). Catalysed by sulfate adenylyltransferase (ADP) / adenylylsulfatase: 17879189.
* Adenylyl sulfate => Sulfate. Adenylyl sulfate + H2O <=> AMP + Sulfate (R00531, EC 3.6.2.1). Catalysed by sulfate adenylyltransferase (ADP) / adenylylsulfatase: 17879189.
* 3'-Phosphoadenylyl sulfate => Adenylyl sulfate. 3'-Phosphoadenylyl sulfate + H2O <=> Adenylyl sulfate + Orthophosphate (R00508, EC 3.1.3.7). Catalysed by 3'(2'), 5'-bisphosphate nucleotidase: 17876038, 17882528; 3'(2'), 5'-bisphosphate nucleotidase / inositol polyphosphate 1-phosphatase: 17874672, 17876775, 17876793, 17881495.
* Sulfite => Sulfate. Sulfite + Oxygen + H2O <=> Sulfate + Hydrogen peroxide (R00533, EC 1.8.3.1). Catalysed by sulfite oxidase: 17891666.
* S-Sulfanylglutathione => Sulfite. S-Sulfanylglutathione + Oxygen + H2O <=> Glutathione + Sulfite (R08678, EC 1.13.11.18). Catalysed by sulfur dioxygenase: 17897233.
* Methanethiol => Hydrogen sulfide. Methanethiol + Oxygen + H2O <=> Hydrogen sulfide + Formaldehyde + Hydrogen peroxide (R01851, EC 1.8.3.4). Catalysed by methanethiol oxidase: 17878144, 17879394, 17892935.
* Thiosulfate => Sulfite. Thiosulfate + Cyanide ion <=> Sulfite + Thiocyanate (R01931, EC 2.8.1.1). Catalysed by thiosulfate/3-mercaptopyruvate sulfurtransferase: 17894691, 17897028.

Name of this pathway: Sulfur metabolism - Capsella rubella (pink shepherd's-purse)
KEGG pathway crb00920
Class: Metabolism > Energy metabolism

Modules complete in this genome
* Cysteine biosynthesis, serine => cysteine (M00021)
* Assimilatory sulfate reduction, plants, sulfate => H2S (M00987)
